Organism: Enterovirga aerilata. Proteins placed by automatic annotation (unreviewed entries).

Sub-pathway: D-glyceraldehyde 3-phosphate and glycerone phosphate from D-glucose
Step 2 of 4: glucose-6-phosphate isomerase (EC 5.3.1.9). Genes: pgi (HJG44_14115, A0A849IAT0)
  alpha-D-glucose 6-phosphate = beta-D-fructose 6-phosphate [RHEA:11816]
Step 4 of 4: fructose-bisphosphate aldolase (EC 4.1.2.13). Genes: HJG44_18060 (A0A849I390)
  beta-D-fructose 1,6-bisphosphate = D-glyceraldehyde 3-phosphate + dihydroxyacetone phosphate [RHEA:14729]

Sub-pathway: D-glyceraldehyde 3-phosphate from glycerone phosphate
Step 1 of 1: triose-phosphate isomerase (EC 5.3.1.1). Genes: tpiA (HJG44_05950, A0A849I3K1)
  D-glyceraldehyde 3-phosphate = dihydroxyacetone phosphate [RHEA:18585]

Sub-pathway: pyruvate from D-glyceraldehyde 3-phosphate
Step 2 of 5: phosphoglycerate kinase (EC 2.7.2.3). Genes: pgk (HJG44_18075, A0A849ICX5)
  (2R)-3-phosphoglycerate + ATP = (2R)-3-phospho-glyceroyl phosphate + ADP [RHEA:14801]
Step 3 of 5: phosphoglycerate mutase (2,3-diphosphoglycerate-dependent) (EC 5.4.2.11); phosphoglycerate mutase (2,3-diphosphoglycerate-independent) (EC 5.4.2.12). Genes: gpmI (HJG44_16490, A0A849I3J2)
  (2R)-2-phosphoglycerate = (2R)-3-phosphoglycerate [RHEA:15901]
Step 4 of 5: phosphopyruvate hydratase (EC 4.2.1.11). Genes: eno (HJG44_06045, A0A849I6K4)
  (2R)-2-phosphoglycerate = phosphoenolpyruvate + H2O [RHEA:10164]
Step 5 of 5: pyruvate kinase (EC 2.7.1.40). Genes: pyk (HJG44_14885, A0A849I2Q8), HJG44_18330 (A0A849ID24)
  pyruvate + ATP = phosphoenolpyruvate + ADP + H(+) [RHEA:18157]

Pathway: glycolysis (carbohydrate degradation) in Enterovirga aerilata.
